MapMan bin: Protein biosynthesis > organelle machinery > plastidial ribosome > plastidial ribosome-associated proteins > hibernation-promoting factor (PSRP1)
Species: Solanum tuberosum
Database: MapMan bin assignment (PLAZA 5.0)
Identifier: 17.7.2.3.1
Parent bin: Protein biosynthesis > organelle machinery > plastidial ribosome > plastidial ribosome-associated proteins

Genes assigned to this bin (1):
- LOC102577471 (ribosome-binding factor PSRP1, chloroplastic)
